# Solute transport > primary active transport > V-type ATPase complex > membrane V0 subcomplex > subunit a

Organism: Spirodela polyrhiza
Source: MapMan bin assignment (PLAZA 5.0)

Genes assigned to this bin (4):
- Spipo0G0173900
- Spipo1G0105500
- Spipo1G0105600
- Spipo6G0067000

Identifier: 24.1.1.1.1
Parent bin: Solute transport > primary active transport > V-type ATPase complex > membrane V0 subcomplex
